Organism: Methyloglobulus morosus KoM1. Proteins placed by automatic annotation (unreviewed entries).

Sub-pathway: phosphatidylglycerol from CDP-diacylglycerol
Step 2 of 2: phosphatidylglycerophosphatase (EC 3.1.3.27). Genes: pgpA (MGMO_37c00380, V5C3R7)
  a 1,2-diacyl-sn-glycero-3-phospho-(1'-sn-glycero-3'-phosphate) + H2O = a 1,2-diacyl-sn-glycero-3-phospho-(1'-sn-glycerol) + phosphate [RHEA:33751]

Pathway: phosphatidylglycerol biosynthesis (phospholipid metabolism) in Methyloglobulus morosus KoM1.
